UDP-alpha-D-xylose biosynthesis in Etheostoma spectabile

Class: Nucleotide-sugar biosynthesis. Proteins placed by automatic annotation (unreviewed entries).

Other members. Genes: FQN60_001189 (A0A5J5D612)
